Organism: Citrus clementina
Source: MapMan bin assignment (PLAZA 5.0)

Genes assigned to this bin (1):
- LOC18053260 (probable starch synthase 4, chloroplastic/amyloplastic)

MapMan bin: Carbohydrate metabolism > starch metabolism > biosynthesis > starch synthase activities > starch synthase (SSIV)
Identifier: 3.2.2.4.4
Parent bin: Carbohydrate metabolism > starch metabolism > biosynthesis > starch synthase activities
